One subsystem of Chlorella Ohadii GEM (fayazsoleymani/c_ohadii_GEM), a genome-scale metabolic model of Chlorella ohadii: 6 reactions and 17 genes.

1. beta-D-glucose-6-phosphate:NAD+ 1-oxidoreductase
   beta-D-glucose 6-phosphate + NAD+ → 6-phospho D-glucono-1,5-lactone + NADH + H+  (cytoplasm)
   Genes: KAI7846059.1 or KAI7838852.1

2. beta-D-fructose-1,6-bisphosphate D-glyceraldehyde-3-phosphate-lyase (glycerone-phosphate-forming)
   glycerone phosphate + D-glyceraldehyde 3-phosphate → beta-D-Fructose 1,6-bisphosphate  (cytoplasm)
   Genes: KAI7838012.1 or KAI7844816.1 or KAI7840764.1 or KAI7838013.1 or KAI7840511.1

3. ATP:D-fructose-6-phosphate 1-phosphotransferase
   beta-D-Fructose 1,6-bisphosphate + ADP → beta-D-Fructose 6-phosphate + ATP  (cytoplasm)
   Genes: KAI7838960.1 or KAI7842609.1 or KAI7843877.1 or KAI7844542.1 or KAI7839314.1 or KAI7839309.1

4. diphosphate:beta-D-fructose-6-phosphate 1-phosphotransferase
   beta-D-Fructose 6-phosphate + diphosphate → beta-D-Fructose 1,6-bisphosphate + phosphoric acid  (cytoplasm)
   Genes: KAI7839314.1 or KAI7839309.1

5. beta-D-Fructose 1,6-bisphosphate 1-phosphohydrolase
   beta-D-Fructose 1,6-bisphosphate + H2O → beta-D-Fructose 6-phosphate + phosphoric acid  (cytoplasm)
   Genes: KAI7839213.1 and KAI7842573.1 Closed in the default model.

6. alpha-D-Glucose 6-phosphate ketol-isomerase
   beta-D-Fructose 6-phosphate → alpha-D-glucose 6-phosphate  (cytoplasm)
   Genes: KAI7835527.1 and KAI7837397.1

Genes: KAI7839314.1, KAI7839309.1, KAI7846059.1, KAI7838852.1, KAI7838012.1, KAI7844816.1, KAI7840764.1, KAI7838013.1, KAI7840511.1, KAI7835527.1, KAI7837397.1, KAI7838960.1, KAI7842609.1, KAI7843877.1, KAI7844542.1, KAI7839213.1, KAI7842573.1

Subsystem: Pentose phosphate pathway